Ectoine biosynthesis in Streptomyces scopuliridis RB72

Class: Amine and polyamine biosynthesis. Proteins placed by automatic annotation (unreviewed entries).

Sub-pathway: L-ectoine from L-aspartate 4-semialdehyde
Step 1 of 3: diaminobutyrate--2-oxoglutarate transaminase (EC 2.6.1.76). Genes: Y717_05795 (A0A2T7TAP7)
  L-2,4-diaminobutanoate + 2-oxoglutarate = L-aspartate 4-semialdehyde + L-glutamate [RHEA:11160]
Step 2 of 3: diaminobutyrate acetyltransferase (EC 2.3.1.178). Genes: ectA (Y717_05800, A0A2T7TAM3)
  L-2,4-diaminobutanoate + acetyl-CoA = (2S)-4-acetamido-2-aminobutanoate + CoA + H(+) [RHEA:16901]
Step 3 of 3: ectoine synthase (EC 4.2.1.108). Genes: ectC (Y717_05790, A0A2T7TAV0)
  (2S)-4-acetamido-2-aminobutanoate = L-ectoine + H2O [RHEA:17281]
